# Carbon fixation in photosynthetic organisms - Mucilaginibacter ginkgonis
KEGG pathway mgik00710
Organism: Mucilaginibacter ginkgonis (Prokaryotes > Bacteria > Bacteroidota > Mucilaginibacter)
Projected from a reference pathway through KEGG orthologs, so not all of it need apply to this organism.
Class: Metabolism > Energy metabolism

Reductive pentose phosphate cycle (Calvin cycle) (module M00165, partly present)
1) CO2 + D-Ribulose 1,5-bisphosphate => 3-Phospho-D-glycerate. Reaction R00024. No gene is listed for this step.
2) 3-Phospho-D-glycerate => 3-Phospho-D-glyceroyl phosphate. ATP + 3-Phospho-D-glycerate <=> ADP + 3-Phospho-D-glyceroyl phosphate (R01512, EC 2.7.2.3). Catalysed by phosphoglycerate kinase: GO620_015180.
3) 3-Phospho-D-glyceroyl phosphate => D-Glyceraldehyde 3-phosphate. D-Glyceraldehyde 3-phosphate + Orthophosphate + NAD+ <=> 3-Phospho-D-glyceroyl phosphate + NADH + H+ (R01061, EC 1.2.1.12). Catalysed by glyceraldehyde 3-phosphate dehydrogenase (phosphorylating): gap (GO620_002955), gap (GO620_015170).
4) D-Glyceraldehyde 3-phosphate <=> Glycerone phosphate (R01015, EC 5.3.1.1). Catalysed by triosephosphate isomerase (TIM): GO620_009205.
5) D-Glyceraldehyde 3-phosphate + Glycerone phosphate => D-Fructose 1,6-bisphosphate. D-Fructose 1,6-bisphosphate <=> Glycerone phosphate + D-Glyceraldehyde 3-phosphate (R01068, EC 4.1.2.13). Catalysed by fructose-bisphosphate aldolase, class II: fbaA (GO620_004850); fructose-bisphosphate aldolase, class I: GO620_010945.
6) D-Fructose 1,6-bisphosphate => D-Fructose 6-phosphate. Reaction R00762. No gene is listed for this step.
7) D-Fructose 6-phosphate + D-Glyceraldehyde 3-phosphate <=> D-Erythrose 4-phosphate + D-Xylulose 5-phosphate (R01067, EC 2.2.1.1). Catalysed by transketolase: tkt (GO620_015655).
8) D-Erythrose 4-phosphate + Glycerone phosphate => Sedoheptulose 1,7-bisphosphate. Sedoheptulose 1,7-bisphosphate <=> Glycerone phosphate + D-Erythrose 4-phosphate (R01829, EC 4.1.2.13). Catalysed by fructose-bisphosphate aldolase, class II: fbaA; fructose-bisphosphate aldolase, class I: GO620_010945.
9) From the product of step 7: D-Erythrose 4-phosphate + D-Fructose 6-phosphate => Sedoheptulose 7-phosphate + D-Glyceraldehyde 3-phosphate. Sedoheptulose 7-phosphate + D-Glyceraldehyde 3-phosphate <=> D-Erythrose 4-phosphate + D-Fructose 6-phosphate (R08575, EC 2.2.1.2). Catalysed by transaldolase: tal (GO620_007175), tal (GO620_015645).
10) From the product of step 8: Sedoheptulose 1,7-bisphosphate => Sedoheptulose 7-phosphate. Reaction R01845. No gene is listed for this step.
11) Sedoheptulose 7-phosphate + D-Glyceraldehyde 3-phosphate <=> D-Ribose 5-phosphate + D-Xylulose 5-phosphate (R01641, EC 2.2.1.1). Catalysed by transketolase: tkt.
12) D-Ribose 5-phosphate <=> D-Ribulose 5-phosphate (R01056, EC 5.3.1.6). Catalysed by ribose 5-phosphate isomerase B: rpiB (GO620_011635), GO620_015650.
13) From the product of step 11: D-Xylulose 5-phosphate => D-Ribulose 5-phosphate. D-Ribulose 5-phosphate <=> D-Xylulose 5-phosphate (R01529, EC 5.1.3.1). Catalysed by ribulose-phosphate 3-epimerase: GO620_006980.
14) D-Ribulose 5-phosphate => D-Ribulose 1,5-bisphosphate. Reaction R01523. No gene is listed for this step.

C4-dicarboxylic acid cycle, NADP - malic enzyme type (module M00172, partly present)
1) Phosphoenolpyruvate => Oxaloacetate. Orthophosphate + Oxaloacetate <=> H2O + Phosphoenolpyruvate + CO2 (R00345, EC 4.1.1.31). Catalysed by phosphoenolpyruvate carboxylase: GO620_006530.
2) Oxaloacetate => (S)-Malate. Reaction R00343. No gene is listed for this step.
3) (S)-Malate <=> Pyruvate + CO2. (S)-Malate + NADP+ <=> Pyruvate + CO2 + NADPH + H+ (R00216, EC 1.1.1.40). Catalysed by malate dehydrogenase (oxaloacetate-decarboxylating)(NADP+): GO620_011415.
4) Pyruvate => Phosphoenolpyruvate. Reaction R00206. No gene is listed for this step.
